Hexose metabolism in Clostridium butyricum E4 str. BoNT E BL5262

Class: Carbohydrate metabolism. Proteins placed by automatic annotation (unreviewed entries).

Member: aldose 1-epimerase (EC 5.1.3.3). Genes: CLP_3106 (C4IHE5)
  alpha-D-glucose = beta-D-glucose [RHEA:10264]
